Integrated stress response (ISR) signaling pathway - Streptococcus periodonticum
KEGG pathway spei04156
Organism: Streptococcus periodonticum (Prokaryotes > Bacteria > Bacilli > Streptococcus)
Derived from the reference map by orthology, which does not show that the pathway is active here.
Class: Cellular Processes > Cell growth and death

## Genes
  EHW89_00155: tRNA-Met [K14230]
  EHW89_00160: tRNA-Met [K14230]
  EHW89_00170: tRNA-Met [K14230]
  EHW89_00695: tRNA-Met [K14230]
  dnaK (EHW89_07375): molecular chaperone DnaK [K04043]
  EHW89_01235: molecular chaperone GroEL [K04077; EC 5.6.1.7]
